A KEGG organism pathway
Organism: Clostridium asparagiforme (Prokaryotes > Bacteria > Clostridia > Enterocloster)
Genes are placed on KEGG's reference pathway by orthology. The organism may not use every step.

[Reactions]
- 2-Oxo-3-hydroxy-4-phosphobutanoate <=> O-Phospho-4-hydroxy-L-threonine. O-Phospho-4-hydroxy-L-threonine + 2-Oxoglutarate <=> 2-Oxo-3-hydroxy-4-phosphobutanoate + L-Glutamate (R05085, EC 2.6.1.52). Catalysed by phosphoserine aminotransferase: serC (NQ535_23425).
- O-Phospho-4-hydroxy-L-threonine => 4-Hydroxy-L-threonine. O-Phospho-4-hydroxy-L-threonine + H2O <=> 4-Hydroxy-L-threonine + Orthophosphate (R05086, EC 4.2.3.1). Catalysed by threonine synthase: thrC (NQ535_02955).
- Pyridoxal => Pyridoxal phosphate. ATP + Pyridoxal <=> ADP + Pyridoxal phosphate (R00174, EC 2.7.1.35). Catalysed by pyridoxine kinase: NQ535_16590.
- Pyridoxine => Pyridoxine phosphate. ATP + Pyridoxine <=> ADP + Pyridoxine phosphate (R01909, EC 2.7.1.35). Catalysed by pyridoxine kinase: NQ535_16590.
- Pyridoxamine => Pyridoxamine phosphate. ATP + Pyridoxamine <=> ADP + Pyridoxamine phosphate (R02493, EC 2.7.1.35). Catalysed by pyridoxine kinase: NQ535_16590.

This pathway is Vitamin B6 metabolism - Clostridium asparagiforme.
KEGG pathway casp00750
Class: Metabolism > Metabolism of cofactors and vitamins
